GMP biosynthesis via salvage pathway in Komagataeibacter melaceti

Class: Purine metabolism. Proteins placed by automatic annotation (unreviewed entries).

Sub-pathway: GMP from guanine
Step 1 of 1: hypoxanthine phosphoribosyltransferase (EC 2.4.2.8); xanthine phosphoribosyltransferase (EC 2.4.2.22). Genes: gpt (DY926_04890, A0A371Z291)
  IMP + diphosphate = hypoxanthine + 5-phospho-alpha-D-ribose 1-diphosphate [RHEA:17973]
  GMP + diphosphate = guanine + 5-phospho-alpha-D-ribose 1-diphosphate [RHEA:25424]
  XMP + diphosphate = xanthine + 5-phospho-alpha-D-ribose 1-diphosphate [RHEA:10800]
